Organism: Kitasatospora cheerisanensis KCTC 2395. Proteins placed by automatic annotation (unreviewed entries).

Sub-pathway: (S)-tetrahydrodipicolinate from L-aspartate
Step 1 of 4: aspartate kinase (EC 2.7.2.4). Genes: KCH_36950 (A0A066YSS7)
  L-aspartate + ATP = 4-phospho-L-aspartate + ADP [RHEA:23776]
Step 2 of 4: aspartate-semialdehyde dehydrogenase (EC 1.2.1.11). Genes: asd (KCH_21180, A0A066Z7J4)
  L-aspartate 4-semialdehyde + phosphate + NADP(+) = 4-phospho-L-aspartate + NADPH + H(+) [RHEA:24284]
Step 3 of 4: 4-hydroxy-tetrahydrodipicolinate synthase (EC 4.3.3.7). Genes: dapA (KCH_53310, A0A066YY05)
  L-aspartate 4-semialdehyde + pyruvate = (2S,4S)-4-hydroxy-2,3,4,5-tetrahydrodipicolinate + H2O + H(+) [RHEA:34171]
Step 4 of 4: 4-hydroxy-tetrahydrodipicolinate reductase (EC 1.17.1.8). Genes: dapB (KCH_53280, A0A066YNA8)
  (S)-2,3,4,5-tetrahydrodipicolinate + NAD(+) + H2O = (2S,4S)-4-hydroxy-2,3,4,5-tetrahydrodipicolinate + NADH + H(+) [RHEA:35323]
  (S)-2,3,4,5-tetrahydrodipicolinate + NADP(+) + H2O = (2S,4S)-4-hydroxy-2,3,4,5-tetrahydrodipicolinate + NADPH + H(+) [RHEA:35331]

Sub-pathway: LL-2,6-diaminopimelate from (S)-tetrahydrodipicolinate (succinylase route)
Step 1 of 3: 2,3,4,5-tetrahydropyridine-2,6-dicarboxylate N-succinyltransferase (EC 2.3.1.117). Genes: dapD (KCH_27930, A0A066YWE9)
  (S)-2,3,4,5-tetrahydrodipicolinate + succinyl-CoA + H2O = (S)-2-succinylamino-6-oxoheptanedioate + CoA [RHEA:17325]

Sub-pathway: DL-2,6-diaminopimelate from LL-2,6-diaminopimelate
Step 1 of 1: diaminopimelate epimerase (EC 5.1.1.7). Genes: dapF (KCH_53750, A0A066YNT4)
  (2S,6S)-2,6-diaminopimelate = meso-2,6-diaminopimelate [RHEA:15393]

Sub-pathway: L-lysine from DL-2,6-diaminopimelate
Step 1 of 1: diaminopimelate decarboxylase (EC 4.1.1.20). Genes: lysA (KCH_50260, A0A066YU76)
  meso-2,6-diaminopimelate + H(+) = L-lysine + CO2 [RHEA:15101]

Pathway: L-lysine biosynthesis via DAP pathway (amino-acid biosynthesis) in Kitasatospora cheerisanensis KCTC 2395.
